# RNA biosynthesis > RNA polymerase II-dependent transcription > transcription co-activation > SAGA complex > DUB histone deubiquitinating module > component SUS1/ENY2

Organism: Brachypodium distachyon
Source: MapMan bin assignment (PLAZA 5.0)

Genes assigned to this bin (1):
- LOC100821187 (transcription and mRNA export factor ENY2)

Identifier: 15.3.4.3.2.3
Parent bin: RNA biosynthesis > RNA polymerase II-dependent transcription > transcription co-activation > SAGA complex > DUB histone deubiquitinating module
